ORGLA02G0279800 targets (part 2 of 3)
Oryza glaberrima, PlantRegMap

Genes with the motif in their promoter, continued:
EPlOGLG00000034611, EPlOGLG00000034759, EPlOGLG00000034761, EPlOGLG00000034794, EPlOGLG00000034890, EPlOGLG00000034911, EPlOGLG00000034918, EPlOGLG00000034927, EPlOGLG00000034966, EPlOGLG00000035014, EPlOGLG00000035024, EPlOGLG00000035027, EPlOGLG00000035028, EPlOGLG00000035061, EPlOGLG00000035062, EPlOGLG00000035137, EPlOGLG00000035147, EPlOGLG00000035152, EPlOGLG00000035170, EPlOGLG00000035266, EPlOGLG00000035310, EPlOGLG00000035371, EPlOGLG00000035423, EPlOGLG00000035468, EPlOGLG00000035471,
EPlOGLG00000035486, EPlOGLG00000035507, EPlOGLG00000035555, EPlOGLG00000035623, EPlOGLG00000035648, EPlOGLG00000035681, EPlOGLG00000035726, EPlOGLG00000035838, EPlOGLG00000035845, EPlOGLG00000035847, EPlOGLG00000035848, EPlOGLG00000035849, EPlOGLG00000035855, EPlOGLG00000035859, EPlOGLG00000035860, EPlOGLG00000035863, EPlOGLG00000035865, EPlOGLG00000035867, EPlOGLG00000035869, EPlOGLG00000035873, EPlOGLG00000035885, EPlOGLG00000035893, EPlOGLG00000035895, EPlOGLG00000035897, EPlOGLG00000035899,
EPlOGLG00000035900, EPlOGLG00000035902, EPlOGLG00000035905, EPlOGLG00000035908, EPlOGLG00000035915, EPlOGLG00000035924, EPlOGLG00000035925, EPlOGLG00000035927, EPlOGLG00000035928, EPlOGLG00000035931, EPlOGLG00000035932, EPlOGLG00000035933, EPlOGLG00000035935, EPlOGLG00000035936, EPlOGLG00000035941, EPlOGLG00000036115, EPlOGLG00000036183, EPlOGLG00000036276, EPlOGLG00000036318, EPlOGLG00000036319, EPlOGLG00000036320, EPlOGLG00000036323, EPlOGLG00000036324, EPlOGLG00000036330, EPlOGLG00000036332,
EPlOGLG00000036333, EPlOGLG00000036334, EPlOGLG00000036366, EPlOGLG00000036414, EPlOGLG00000036415, EPlOGLG00000036674, EPlOGLG00000036800, EPlOGLG00000036809, EPlOGLG00000036833, EPlOGLG00000036888, EPlOGLG00000036923, EPlOGLG00000036949, EPlOGLG00000036975, EPlOGLG00000037046, EPlOGLG00000037098, EPlOGLG00000037141, EPlOGLG00000037206, EPlOGLG00000037214, EPlOGLG00000037228, EPlOGLG00000037234, EPlOGLG00000037275, EPlOGLG00000037340, EPlOGLG00000037345, EPlOGLG00000037382, EPlOGLG00000037483,
EPlOGLG00000037484, EPlOGLG00000037562, EPlOGLG00000037625, EPlOGLG00000037651, EPlOGLG00000037665, EPlOGLG00000037687, EPlOGLG00000037838, EPlOGLG00000037850, EPlOGLG00000037890, EPlOGLG00000037924, EPlOGLG00000038031, EPlOGLG00000038033, EPlOGLG00000038103, EPlOGLG00000038129, EPlOGLG00000038182, EPlOGLG00000038194, EPlOGLG00000038241, EPlOGLG00000038242, EPlOGLG00000038597, EPlOGLG00000038623, EPlOGLG00000038641, EPlOGLG00000038707, EPlOGLG00000038708, EPlOGLG00000038747, EPlOGLG00000038796,
EPlOGLG00000038846, EPlOGLG00000038880, EPlOGLG00000038904, EPlOGLG00000038912, EPlOGLG00000038921, EPlOGLG00000038945, EPlOGLG00000038948, EPlOGLG00000038950, EPlOGLG00000039044, EPlOGLG00000039083, EPlOGLG00000039213, EPlOGLG00000039269, EPlOGLG00000039273, EPlOGLG00000039291, EPlOGLG00000039352, EPlOGLG00000039383, EPlOGLG00000039436, EPlOGLG00000039497, EPlOGLG00000039590, EPlOGLG00000039593, EPlOGLG00000039605, EPlOGLG00000039648, EPlOGLG00000039662, EPlOGLG00000039674, EPlOGLG00000039945,
EPlOGLG00000039993, EPlOGLG00000040052, EPlOGLG00000040062, EPlOGLG00000040109, EPlOGLG00000040190, EPlOGLG00000040194, EPlOGLG00000040251, EPlOGLG00000040276, EPlOGLG00000040279, EPlOGLG00000040288, EPlOGLG00000040305, EPlOGLG00000040324, EPlOGLG00000040336, EPlOGLG00000040344, EPlOGLG00000040345, EPlOGLG00000040349, EPlOGLG00000040357, EPlOGLG00000040359, EPlOGLG00000040406, EPlOGLG00000040469, EPlOGLG00000040501, EPlOGLG00000040526, EPlOGLG00000040586, EPlOGLG00000040587, EPlOGLG00000040588,
EPlOGLG00000040593, EPlOGLG00000040667, EPlOGLG00000040796, EPlOGLG00000040907, EPlOGLG00000040942, EPlOGLG00000040954, EPlOGLG00000040965, EPlOGLG00000040981, EPlOGLG00000040991, EPlOGLG00000041002, EPlOGLG00000041039, EPlOGLG00000041058, EPlOGLG00000041060, EPlOGLG00000041063, EPlOGLG00000041068, EPlOGLG00000041085, EPlOGLG00000041096, EPlOGLG00000041180, G15, G27-6, Ogl11g0039H06_13, Ogl12g0016G16_8, ORGLA01G0000600, ORGLA01G0001500, ORGLA01G0002100,
ORGLA01G0003000, ORGLA01G0003500, ORGLA01G0005200, ORGLA01G0005800, ORGLA01G0010500, ORGLA01G0015000, ORGLA01G0017600, ORGLA01G0018400, ORGLA01G0019400, ORGLA01G0021400, ORGLA01G0021600, ORGLA01G0023800, ORGLA01G0024000, ORGLA01G0024900, ORGLA01G0025400, ORGLA01G0026200, ORGLA01G0026400, ORGLA01G0027100, ORGLA01G0027700, ORGLA01G0031000, ORGLA01G0032400, ORGLA01G0032500, ORGLA01G0032600, ORGLA01G0032700, ORGLA01G0032800,
ORGLA01G0032900, ORGLA01G0034200, ORGLA01G0034500, ORGLA01G0038300, ORGLA01G0039800, ORGLA01G0041400, ORGLA01G0041900, ORGLA01G0047500, ORGLA01G0048300, ORGLA01G0048400, ORGLA01G0049400, ORGLA01G0052300, ORGLA01G0055600, ORGLA01G0056000, ORGLA01G0057100, ORGLA01G0059000, ORGLA01G0059100, ORGLA01G0059500, ORGLA01G0059700, ORGLA01G0060100, ORGLA01G0060300, ORGLA01G0062000, ORGLA01G0064000, ORGLA01G0064400, ORGLA01G0065500,
ORGLA01G0070100, ORGLA01G0070200, ORGLA01G0074300, ORGLA01G0075400, ORGLA01G0079300, ORGLA01G0080200, ORGLA01G0085600, ORGLA01G0085900, ORGLA01G0087300, ORGLA01G0089800, ORGLA01G0090000, ORGLA01G0090200, ORGLA01G0091300, ORGLA01G0092900, ORGLA01G0094300, ORGLA01G0096700, ORGLA01G0097000, ORGLA01G0098300, ORGLA01G0098500, ORGLA01G0100500, ORGLA01G0100800, ORGLA01G0103000, ORGLA01G0105100, ORGLA01G0107400, ORGLA01G0109200,
ORGLA01G0110100, ORGLA01G0113500, ORGLA01G0115900, ORGLA01G0116700, ORGLA01G0116800, ORGLA01G0116900, ORGLA01G0117700, ORGLA01G0121800, ORGLA01G0122000, ORGLA01G0122300, ORGLA01G0126600, ORGLA01G0129400, ORGLA01G0129500, ORGLA01G0136400, ORGLA01G0136900, ORGLA01G0139200, ORGLA01G0140300, ORGLA01G0141800, ORGLA01G0142800, ORGLA01G0143100, ORGLA01G0144200, ORGLA01G0149800, ORGLA01G0152600, ORGLA01G0152800, ORGLA01G0153500,
ORGLA01G0153700, ORGLA01G0154800, ORGLA01G0154900, ORGLA01G0155600, ORGLA01G0155900, ORGLA01G0157900, ORGLA01G0160300, ORGLA01G0160600, ORGLA01G0161200, ORGLA01G0162800, ORGLA01G0163800, ORGLA01G0164700, ORGLA01G0166300, ORGLA01G0173400, ORGLA01G0174900, ORGLA01G0175700, ORGLA01G0177000, ORGLA01G0177200, ORGLA01G0182400, ORGLA01G0183100, ORGLA01G0184400, ORGLA01G0186900, ORGLA01G0187500, ORGLA01G0189000, ORGLA01G0190200,
ORGLA01G0194900, ORGLA01G0197100, ORGLA01G0197500, ORGLA01G0201100, ORGLA01G0202700, ORGLA01G0203700, ORGLA01G0203900, ORGLA01G0204700, ORGLA01G0205700, ORGLA01G0209200, ORGLA01G0209500, ORGLA01G0211400, ORGLA01G0211800, ORGLA01G0218700, ORGLA01G0220300, ORGLA01G0220600, ORGLA01G0222700, ORGLA01G0225600, ORGLA01G0226300, ORGLA01G0230100, ORGLA01G0232200, ORGLA01G0234400, ORGLA01G0237100, ORGLA01G0237700, ORGLA01G0243600,
ORGLA01G0245100, ORGLA01G0246000, ORGLA01G0246100, ORGLA01G0246200, ORGLA01G0247000, ORGLA01G0247300, ORGLA01G0248300, ORGLA01G0248800, ORGLA01G0251000, ORGLA01G0251200, ORGLA01G0251300, ORGLA01G0255800, ORGLA01G0256100, ORGLA01G0256200, ORGLA01G0261200, ORGLA01G0262900, ORGLA01G0264400, ORGLA01G0267300, ORGLA01G0270300, ORGLA01G0270700, ORGLA01G0271100, ORGLA01G0280400, ORGLA01G0281500, ORGLA01G0287800, ORGLA01G0296100,
ORGLA01G0299300, ORGLA01G0301800, ORGLA01G0302500, ORGLA01G0305800, ORGLA01G0308100, ORGLA01G0310100, ORGLA01G0310500, ORGLA01G0310700, ORGLA01G0315500, ORGLA01G0316500, ORGLA01G0317100, ORGLA01G0317600, ORGLA01G0318800, ORGLA01G0318900, ORGLA01G0319100, ORGLA01G0319400, ORGLA01G0321600, ORGLA01G0321700, ORGLA01G0321900, ORGLA01G0324100, ORGLA01G0324800, ORGLA01G0325600, ORGLA01G0328900, ORGLA01G0330800, ORGLA01G0331100,
ORGLA01G0332600, ORGLA01G0332900, ORGLA01G0334200, ORGLA01G0334400, ORGLA01G0334900, ORGLA01G0335000, ORGLA01G0336800, ORGLA01G0336900, ORGLA01G0337000, ORGLA01G0340600, ORGLA01G0342700, ORGLA01G0344000, ORGLA01G0344200, ORGLA01G0346300, ORGLA01G0347200, ORGLA01G0350500, ORGLA01G0350700, ORGLA01G0353100, ORGLA01G0353300, ORGLA01G0353400, ORGLA01G0353800, ORGLA01G0354500, ORGLA01G0354700, ORGLA01G0357500, ORGLA01G0357800,
ORGLA01G0358800, ORGLA01G0359000, ORGLA01G0359100, ORGLA01G0359300, ORGLA01G0359600, ORGLA01G0362000, ORGLA01G0362400, ORGLA01G0364800, ORGLA01G0365700, ORGLA01G0365900, ORGLA01G0367100, ORGLA01G0367700, ORGLA01G0367900, ORGLA01G0371600, ORGLA01G0372700, ORGLA01G0374300, ORGLA01G0375900, ORGLA01G0379600, ORGLA01G0384500, ORGLA01G0388800, ORGLA01G0390500, ORGLA01G0391800, ORGLA01G0392400, ORGLA01G0392600, ORGLA01G0394800,
ORGLA01G0395700, ORGLA01G0396400, ORGLA01G0397900, ORGLA01G0398900, ORGLA01G0402900, ORGLA01G0404500, ORGLA01G0405200, ORGLA01G0411400, ORGLA01G0411600, ORGLA01G0412000, ORGLA01G0413300, ORGLA02G0000700, ORGLA02G0002900, ORGLA02G0004300, ORGLA02G0005600, ORGLA02G0006900, ORGLA02G0008000, ORGLA02G0010500, ORGLA02G0013300, ORGLA02G0013900, ORGLA02G0014600, ORGLA02G0015300, ORGLA02G0016800, ORGLA02G0018800, ORGLA02G0019800,
ORGLA02G0025900, ORGLA02G0028400, ORGLA02G0029000, ORGLA02G0029200, ORGLA02G0029300, ORGLA02G0029600, ORGLA02G0029900, ORGLA02G0030900, ORGLA02G0032600, ORGLA02G0032800, ORGLA02G0040800, ORGLA02G0040900, ORGLA02G0041000, ORGLA02G0047900, ORGLA02G0048200, ORGLA02G0048600, ORGLA02G0052500, ORGLA02G0054100, ORGLA02G0054200, ORGLA02G0057900, ORGLA02G0058200, ORGLA02G0058900, ORGLA02G0061300, ORGLA02G0061500, ORGLA02G0061600,
ORGLA02G0063100, ORGLA02G0063200, ORGLA02G0064600, ORGLA02G0065300, ORGLA02G0066100, ORGLA02G0069400, ORGLA02G0072200, ORGLA02G0072900, ORGLA02G0074400, ORGLA02G0077300, ORGLA02G0077500, ORGLA02G0081000, ORGLA02G0081600, ORGLA02G0083900, ORGLA02G0084100, ORGLA02G0084400, ORGLA02G0089400, ORGLA02G0090200, ORGLA02G0092900, ORGLA02G0094400, ORGLA02G0097300, ORGLA02G0097400, ORGLA02G0100000, ORGLA02G0102900, ORGLA02G0103400,
ORGLA02G0103800, ORGLA02G0103900, ORGLA02G0106600, ORGLA02G0112100, ORGLA02G0115000, ORGLA02G0117800, ORGLA02G0119400, ORGLA02G0121100, ORGLA02G0123200, ORGLA02G0123800, ORGLA02G0127400, ORGLA02G0127500, ORGLA02G0131000, ORGLA02G0131100, ORGLA02G0132200, ORGLA02G0132300, ORGLA02G0133900, ORGLA02G0135500, ORGLA02G0136500, ORGLA02G0139500, ORGLA02G0139600, ORGLA02G0140900, ORGLA02G0142000, ORGLA02G0143200, ORGLA02G0143300,
ORGLA02G0143400, ORGLA02G0144400, ORGLA02G0145600, ORGLA02G0146800, ORGLA02G0148300, ORGLA02G0149300, ORGLA02G0149700, ORGLA02G0151500, ORGLA02G0152400, ORGLA02G0152500, ORGLA02G0154100, ORGLA02G0155300, ORGLA02G0155600, ORGLA02G0156400, ORGLA02G0156700, ORGLA02G0157200, ORGLA02G0158200, ORGLA02G0158300, ORGLA02G0158600, ORGLA02G0160200, ORGLA02G0160300, ORGLA02G0160600, ORGLA02G0162000, ORGLA02G0162400, ORGLA02G0168200,
ORGLA02G0170300, ORGLA02G0172400, ORGLA02G0174600, ORGLA02G0175700, ORGLA02G0176200, ORGLA02G0177200, ORGLA02G0177800, ORGLA02G0178600, ORGLA02G0179400, ORGLA02G0179500, ORGLA02G0180500, ORGLA02G0180600, ORGLA02G0181100, ORGLA02G0186600, ORGLA02G0186700, ORGLA02G0192700, ORGLA02G0193500, ORGLA02G0197500, ORGLA02G0202100, ORGLA02G0211400, ORGLA02G0212100, ORGLA02G0213200, ORGLA02G0213900, ORGLA02G0215500, ORGLA02G0219500,
ORGLA02G0222300, ORGLA02G0222500, ORGLA02G0223500, ORGLA02G0223700, ORGLA02G0223800, ORGLA02G0224800, ORGLA02G0227000, ORGLA02G0227300, ORGLA02G0231900, ORGLA02G0232200, ORGLA02G0233000, ORGLA02G0235000, ORGLA02G0243400, ORGLA02G0244900, ORGLA02G0245000, ORGLA02G0248400, ORGLA02G0248700, ORGLA02G0250200, ORGLA02G0253400, ORGLA02G0253600, ORGLA02G0256800, ORGLA02G0259100, ORGLA02G0266500, ORGLA02G0271200, ORGLA02G0274300,
ORGLA02G0278000, ORGLA02G0278100, ORGLA02G0278200, ORGLA02G0278400, ORGLA02G0279900, ORGLA02G0281100, ORGLA02G0281200, ORGLA02G0285300, ORGLA02G0286600, ORGLA02G0289200, ORGLA02G0290700, ORGLA02G0291000, ORGLA02G0292300, ORGLA02G0295300, ORGLA02G0296300, ORGLA02G0302200, ORGLA02G0302700, ORGLA02G0305300, ORGLA02G0306000, ORGLA02G0307700, ORGLA02G0308100, ORGLA02G0311300, ORGLA02G0312200, ORGLA02G0312700, ORGLA02G0313800,
ORGLA02G0314300, ORGLA02G0315000, ORGLA02G0317500, ORGLA02G0317800, ORGLA02G0318200, ORGLA02G0319700, ORGLA02G0325700, ORGLA02G0326100, ORGLA02G0326500, ORGLA02G0326700, ORGLA02G0327900, ORGLA02G0328600, ORGLA02G0331000, ORGLA02G0332400, ORGLA02G0334000, ORGLA02G0335100, ORGLA02G0340300, ORGLA02G0341000, ORGLA02G0342800, ORGLA02G0347600, ORGLA02G0348200, ORGLA02G0350200, ORGLA02G0352700, ORGLA02G0353300, ORGLA02G0356000,
ORGLA02G0356100, ORGLA02G0357000, ORGLA02G0358900, ORGLA02G0359600, ORGLA03G0001500, ORGLA03G0002800, ORGLA03G0004000, ORGLA03G0004200, ORGLA03G0004800, ORGLA03G0004900, ORGLA03G0006600, ORGLA03G0008700, ORGLA03G0009800, ORGLA03G0010000, ORGLA03G0012800, ORGLA03G0015700, ORGLA03G0016200, ORGLA03G0016700, ORGLA03G0018600, ORGLA03G0021700, ORGLA03G0024500, ORGLA03G0024600, ORGLA03G0026200, ORGLA03G0028400, ORGLA03G0032300,
ORGLA03G0037700, ORGLA03G0039300, ORGLA03G0039400, ORGLA03G0040200, ORGLA03G0043300, ORGLA03G0043400, ORGLA03G0044000, ORGLA03G0046700, ORGLA03G0047300, ORGLA03G0048100, ORGLA03G0049700, ORGLA03G0052600, ORGLA03G0052700, ORGLA03G0054100, ORGLA03G0056600, ORGLA03G0056700, ORGLA03G0057400, ORGLA03G0058900, ORGLA03G0060000, ORGLA03G0060900, ORGLA03G0061400, ORGLA03G0061700, ORGLA03G0062000, ORGLA03G0062500, ORGLA03G0063300,
ORGLA03G0063900, ORGLA03G0064900, ORGLA03G0065300, ORGLA03G0066700, ORGLA03G0069500, ORGLA03G0069600, ORGLA03G0071400, ORGLA03G0074300, ORGLA03G0074500, ORGLA03G0077700, ORGLA03G0079900, ORGLA03G0080000, ORGLA03G0081000, ORGLA03G0082600, ORGLA03G0082900, ORGLA03G0087400, ORGLA03G0093300, ORGLA03G0096700, ORGLA03G0097100, ORGLA03G0099100, ORGLA03G0100200, ORGLA03G0100600, ORGLA03G0102800, ORGLA03G0104700, ORGLA03G0106400,
ORGLA03G0106500, ORGLA03G0107500, ORGLA03G0108300, ORGLA03G0109300, ORGLA03G0111500, ORGLA03G0112200, ORGLA03G0112300, ORGLA03G0116800, ORGLA03G0121900, ORGLA03G0123400, ORGLA03G0123500, ORGLA03G0124200, ORGLA03G0125400, ORGLA03G0128600, ORGLA03G0129000, ORGLA03G0129800, ORGLA03G0129900, ORGLA03G0130200, ORGLA03G0134600, ORGLA03G0135600, ORGLA03G0135700, ORGLA03G0135800, ORGLA03G0138400, ORGLA03G0138600, ORGLA03G0139800,
ORGLA03G0140000, ORGLA03G0140100, ORGLA03G0141700, ORGLA03G0142300, ORGLA03G0143200, ORGLA03G0145000, ORGLA03G0146600, ORGLA03G0150700, ORGLA03G0152100, ORGLA03G0152600, ORGLA03G0152700, ORGLA03G0154100, ORGLA03G0155200, ORGLA03G0157000, ORGLA03G0157100, ORGLA03G0157500, ORGLA03G0158200, ORGLA03G0158900, ORGLA03G0159600, ORGLA03G0160300, ORGLA03G0160400, ORGLA03G0160700, ORGLA03G0161300, ORGLA03G0161800, ORGLA03G0162400,
ORGLA03G0162500, ORGLA03G0165800, ORGLA03G0166900, ORGLA03G0167000, ORGLA03G0168900, ORGLA03G0169200, ORGLA03G0169900, ORGLA03G0170500, ORGLA03G0170600, ORGLA03G0177200, ORGLA03G0179400, ORGLA03G0180300, ORGLA03G0187900, ORGLA03G0190600, ORGLA03G0192500, ORGLA03G0194300, ORGLA03G0196100, ORGLA03G0196600, ORGLA03G0197700, ORGLA03G0197900, ORGLA03G0199000, ORGLA03G0199700, ORGLA03G0200400, ORGLA03G0201300, ORGLA03G0201700,
ORGLA03G0201800, ORGLA03G0201900, ORGLA03G0206800, ORGLA03G0207000, ORGLA03G0212900, ORGLA03G0213600, ORGLA03G0216900, ORGLA03G0217600, ORGLA03G0218600, ORGLA03G0220000, ORGLA03G0221100, ORGLA03G0224900, ORGLA03G0225100, ORGLA03G0227800, ORGLA03G0229200, ORGLA03G0229500, ORGLA03G0233700, ORGLA03G0236900, ORGLA03G0243200, ORGLA03G0244900, ORGLA03G0250000, ORGLA03G0250100, ORGLA03G0252600, ORGLA03G0253500, ORGLA03G0254300,
ORGLA03G0255600, ORGLA03G0259900, ORGLA03G0261000, ORGLA03G0261100, ORGLA03G0265600, ORGLA03G0267600, ORGLA03G0268300, ORGLA03G0268400, ORGLA03G0268700, ORGLA03G0268900, ORGLA03G0269500, ORGLA03G0270300, ORGLA03G0270900, ORGLA03G0274000, ORGLA03G0274500, ORGLA03G0274700, ORGLA03G0276100, ORGLA03G0277400, ORGLA03G0278000, ORGLA03G0278600, ORGLA03G0286400, ORGLA03G0287300, ORGLA03G0287700, ORGLA03G0287900, ORGLA03G0288000,
ORGLA03G0288400, ORGLA03G0288500, ORGLA03G0289800, ORGLA03G0289900, ORGLA03G0290200, ORGLA03G0291800, ORGLA03G0293100, ORGLA03G0293500, ORGLA03G0294800, ORGLA03G0296800, ORGLA03G0301700, ORGLA03G0304300, ORGLA03G0304400, ORGLA03G0304900, ORGLA03G0306600, ORGLA03G0310600, ORGLA03G0314200, ORGLA03G0316700, ORGLA03G0317100, ORGLA03G0318600, ORGLA03G0318800, ORGLA03G0319200, ORGLA03G0319900, ORGLA03G0320300, ORGLA03G0321000,
ORGLA03G0326300, ORGLA03G0328100, ORGLA03G0328500, ORGLA03G0329200, ORGLA03G0330700, ORGLA03G0331000, ORGLA03G0332100, ORGLA03G0332200, ORGLA03G0332600, ORGLA03G0334800, ORGLA03G0335600, ORGLA03G0338900, ORGLA03G0340600, ORGLA03G0340800, ORGLA03G0342600, ORGLA03G0343800, ORGLA03G0347700, ORGLA03G0348900, ORGLA03G0349000, ORGLA03G0350500, ORGLA03G0352000, ORGLA03G0353600, ORGLA03G0355600, ORGLA03G0357100, ORGLA03G0358700,
ORGLA03G0362000, ORGLA03G0366300, ORGLA03G0367100, ORGLA03G0367300, ORGLA03G0368300, ORGLA03G0368400, ORGLA03G0374000, ORGLA03G0375300, ORGLA03G0378900, ORGLA03G0379800, ORGLA03G0379900, ORGLA03G0381700, ORGLA03G0387600, ORGLA03G0390200, ORGLA03G0391100, ORGLA03G0392500, ORGLA03G0392800, ORGLA03G0392900, ORGLA03G0393400, ORGLA03G0404500, ORGLA03G0408800, ORGLA03G0409300, ORGLA03G0409800, ORGLA03G0410700, ORGLA03G0411700,
ORGLA03G0412000, ORGLA03G0412100, ORGLA03G0412200, ORGLA03G0416600, ORGLA04G0005100, ORGLA04G0005800, ORGLA04G0006600, ORGLA04G0007200, ORGLA04G0009900, ORGLA04G0010500, ORGLA04G0011900, ORGLA04G0012700, ORGLA04G0013100, ORGLA04G0015600, ORGLA04G0018100, ORGLA04G0021600, ORGLA04G0024100, ORGLA04G0027000, ORGLA04G0029100, ORGLA04G0034300, ORGLA04G0036100, ORGLA04G0037100, ORGLA04G0037300, ORGLA04G0039000, ORGLA04G0039200,
ORGLA04G0039300, ORGLA04G0040000, ORGLA04G0040500, ORGLA04G0043900, ORGLA04G0044000, ORGLA04G0045400, ORGLA04G0046700, ORGLA04G0047600, ORGLA04G0049000, ORGLA04G0049100, ORGLA04G0050100, ORGLA04G0050200, ORGLA04G0052100, ORGLA04G0057600, ORGLA04G0058400, ORGLA04G0069600, ORGLA04G0072300, ORGLA04G0074800, ORGLA04G0074900, ORGLA04G0075500, ORGLA04G0075900, ORGLA04G0076100, ORGLA04G0076500, ORGLA04G0077400, ORGLA04G0079200,
ORGLA04G0079900, ORGLA04G0080000, ORGLA04G0080700, ORGLA04G0081300, ORGLA04G0081400, ORGLA04G0085000, ORGLA04G0086800, ORGLA04G0087000, ORGLA04G0087900, ORGLA04G0088300, ORGLA04G0088400, ORGLA04G0088600, ORGLA04G0088800, ORGLA04G0089400, ORGLA04G0089700, ORGLA04G0090000, ORGLA04G0092000, ORGLA04G0099000, ORGLA04G0100800, ORGLA04G0112800, ORGLA04G0116700, ORGLA04G0117600, ORGLA04G0117800, ORGLA04G0120800, ORGLA04G0120900,
ORGLA04G0121200, ORGLA04G0124000, ORGLA04G0125400, ORGLA04G0126000, ORGLA04G0127100, ORGLA04G0127400, ORGLA04G0128500, ORGLA04G0130200, ORGLA04G0133000, ORGLA04G0135300, ORGLA04G0135400, ORGLA04G0136000, ORGLA04G0136500, ORGLA04G0138300, ORGLA04G0138500, ORGLA04G0139300, ORGLA04G0140300, ORGLA04G0145000, ORGLA04G0148200, ORGLA04G0151600, ORGLA04G0156400, ORGLA04G0158800, ORGLA04G0158900, ORGLA04G0159200, ORGLA04G0159900,
ORGLA04G0163400, ORGLA04G0167400, ORGLA04G0168800, ORGLA04G0168900, ORGLA04G0169500, ORGLA04G0171700, ORGLA04G0173800, ORGLA04G0176200, ORGLA04G0177500, ORGLA04G0180000, ORGLA04G0183000, ORGLA04G0184200, ORGLA04G0184400, ORGLA04G0184800, ORGLA04G0185300, ORGLA04G0186500, ORGLA04G0187800, ORGLA04G0190400, ORGLA04G0192200, ORGLA04G0193800, ORGLA04G0197400, ORGLA04G0198100, ORGLA04G0199000, ORGLA04G0210500, ORGLA04G0210600,
ORGLA04G0211100, ORGLA04G0211500, ORGLA04G0211600, ORGLA04G0212500, ORGLA04G0213500, ORGLA04G0215200, ORGLA04G0218300, ORGLA04G0218500, ORGLA04G0219200, ORGLA04G0221000, ORGLA04G0222400, ORGLA04G0223200, ORGLA04G0223700, ORGLA04G0224800, ORGLA04G0225000, ORGLA04G0230600, ORGLA04G0230700, ORGLA04G0232400, ORGLA04G0233100, ORGLA04G0234200, ORGLA04G0234700, ORGLA04G0235800, ORGLA04G0235900, ORGLA04G0236700, ORGLA04G0240200,
ORGLA04G0240400, ORGLA04G0242400, ORGLA04G0247200, ORGLA04G0254400, ORGLA04G0255800, ORGLA04G0256300, ORGLA04G0257400, ORGLA04G0259700, ORGLA04G0260200, ORGLA04G0261300, ORGLA04G0261500, ORGLA04G0261900, ORGLA04G0266100, ORGLA04G0267000, ORGLA04G0268700, ORGLA04G0269300, ORGLA04G0270200, ORGLA04G0274400, ORGLA04G0275700, ORGLA05G0006900, ORGLA05G0007000, ORGLA05G0007700, ORGLA05G0008800, ORGLA05G0010100, ORGLA05G0010300,
ORGLA05G0010500, ORGLA05G0011700, ORGLA05G0011800, ORGLA05G0012000, ORGLA05G0012100, ORGLA05G0012800, ORGLA05G0013500, ORGLA05G0014700, ORGLA05G0015600, ORGLA05G0017900, ORGLA05G0020400, ORGLA05G0024900, ORGLA05G0025100, ORGLA05G0025200, ORGLA05G0028800, ORGLA05G0030700, ORGLA05G0031400, ORGLA05G0033700, ORGLA05G0034300, ORGLA05G0037200, ORGLA05G0039700, ORGLA05G0041300, ORGLA05G0041500, ORGLA05G0041900, ORGLA05G0044400,
ORGLA05G0045300, ORGLA05G0045500, ORGLA05G0046000, ORGLA05G0046200, ORGLA05G0047400, ORGLA05G0049800, ORGLA05G0049900, ORGLA05G0052000, ORGLA05G0054200, ORGLA05G0054400, ORGLA05G0055600, ORGLA05G0056400, ORGLA05G0057100, ORGLA05G0057200, ORGLA05G0058500, ORGLA05G0058900, ORGLA05G0059400, ORGLA05G0061000, ORGLA05G0062700, ORGLA05G0063300, ORGLA05G0064800, ORGLA05G0064900, ORGLA05G0065700, ORGLA05G0068800, ORGLA05G0069600,
ORGLA05G0069700, ORGLA05G0071000, ORGLA05G0073900, ORGLA05G0075400, ORGLA05G0077500, ORGLA05G0077700, ORGLA05G0078100, ORGLA05G0079700, ORGLA05G0081800, ORGLA05G0083100, ORGLA05G0084400, ORGLA05G0086400, ORGLA05G0088400, ORGLA05G0088900, ORGLA05G0089400, ORGLA05G0092400, ORGLA05G0092800, ORGLA05G0094200, ORGLA05G0096600, ORGLA05G0097300, ORGLA05G0098500, ORGLA05G0099000, ORGLA05G0099500, ORGLA05G0100400, ORGLA05G0101600,
ORGLA05G0103000, ORGLA05G0103100, ORGLA05G0103500, ORGLA05G0103600, ORGLA05G0104000, ORGLA05G0104700, ORGLA05G0106200, ORGLA05G0106500, ORGLA05G0106900, ORGLA05G0107900, ORGLA05G0108000, ORGLA05G0109200, ORGLA05G0110200, ORGLA05G0110300, ORGLA05G0110900, ORGLA05G0111500, ORGLA05G0112300, ORGLA05G0112900, ORGLA05G0114800, ORGLA05G0120500, ORGLA05G0121400, ORGLA05G0122200, ORGLA05G0124800, ORGLA05G0125900, ORGLA05G0127400
